Phenylalanine, tyrosine and tryptophan biosynthesis - Sphingomonas cannabina
KEGG pathway scab00400
Organism: Sphingomonas cannabina (Prokaryotes > Bacteria > Alphaproteobacteria > Sphingomonas)
Derived from the reference map by orthology, which does not show that the pathway is active here.
Class: Metabolism > Amino acid metabolism

[Shikimate pathway, phosphoenolpyruvate + erythrose-4P => chorismate (module M00022, complete in this genome)]
1. Phosphoenolpyruvate + D-Erythrose 4-phosphate => 2-Dehydro-3-deoxy-D-arabino-heptonate 7-phosphate. Phosphoenolpyruvate + D-Erythrose 4-phosphate + H2O <=> 2-Dehydro-3-deoxy-D-arabino-heptonate 7-phosphate + Orthophosphate (R01826, EC 2.5.1.54). Catalysed by 3-deoxy-7-phosphoheptulonate synthase: LZK98_09305.
2. 2-Dehydro-3-deoxy-D-arabino-heptonate 7-phosphate => 3-Dehydroquinate. 2-Dehydro-3-deoxy-D-arabino-heptonate 7-phosphate <=> 3-Dehydroquinate + Orthophosphate (R03083, EC 4.2.3.4). Catalysed by 3-dehydroquinate synthase: aroB (LZK98_13470).
3. 3-Dehydroquinate <=> 3-Dehydroshikimate. 3-Dehydroquinate <=> 3-Dehydroshikimate + H2O (R03084, EC 4.2.1.10). Catalysed by 3-dehydroquinate dehydratase II: aroQ (LZK98_07055).
4. 3-Dehydroshikimate <=> Shikimate. Shikimate + NADP+ <=> 3-Dehydroshikimate + NADPH + H+ (R02413, EC 1.1.1.25). Catalysed by shikimate dehydrogenase: LZK98_01785.
5. Shikimate => Shikimate 3-phosphate. ATP + Shikimate <=> ADP + Shikimate 3-phosphate (R02412, EC 2.7.1.71). Catalysed by shikimate kinase: LZK98_13465.
6. Shikimate 3-phosphate <=> 5-O-(1-Carboxyvinyl)-3-phosphoshikimate. Phosphoenolpyruvate + Shikimate 3-phosphate <=> Orthophosphate + 5-O-(1-Carboxyvinyl)-3-phosphoshikimate (R03460, EC 2.5.1.19). Catalysed by 3-phosphoshikimate 1-carboxyvinyltransferase: aroA (LZK98_06680).
7. 5-O-(1-Carboxyvinyl)-3-phosphoshikimate => Chorismate. 5-O-(1-Carboxyvinyl)-3-phosphoshikimate <=> Chorismate + Orthophosphate (R01714, EC 4.2.3.5). Catalysed by chorismate synthase: aroC (LZK98_03330).

[Tryptophan biosynthesis, chorismate => tryptophan (module M00023, complete in this genome)]
1. Chorismate => Anthranilate. Chorismate + Ammonia <=> Anthranilate + Pyruvate + H2O (R00985, EC 4.1.3.27). Catalysed by anthranilate synthase component I: trpE (LZK98_08960); anthranilate synthase component II: LZK98_08950. Alternatively: Chorismate + L-Glutamine <=> Anthranilate + Pyruvate + L-Glutamate (R00986, EC 4.1.3.27). Catalysed by anthranilate synthase component I: trpE; anthranilate synthase component II: LZK98_08950.
2. Anthranilate <=> N-(5-Phospho-D-ribosyl)anthranilate. N-(5-Phospho-D-ribosyl)anthranilate + Diphosphate <=> Anthranilate + 5-Phospho-alpha-D-ribose 1-diphosphate (R01073, EC 2.4.2.18). Catalysed by anthranilate phosphoribosyltransferase: trpD (LZK98_08945).
3. N-(5-Phospho-D-ribosyl)anthranilate <=> 1-(2-Carboxyphenylamino)-1-deoxy-D-ribulose 5-phosphate (R03509, EC 5.3.1.24). Catalysed by phosphoribosylanthranilate isomerase: LZK98_12830.
4. 1-(2-Carboxyphenylamino)-1-deoxy-D-ribulose 5-phosphate <=> Indoleglycerol phosphate. 1-(2-Carboxyphenylamino)-1-deoxy-D-ribulose 5-phosphate <=> Indoleglycerol phosphate + CO2 + H2O (R03508, EC 4.1.1.48). Catalysed by indole-3-glycerol phosphate synthase: trpC (LZK98_08940).
5. Indoleglycerol phosphate <=> L-Tryptophan. L-Serine + Indoleglycerol phosphate <=> L-Tryptophan + D-Glyceraldehyde 3-phosphate + H2O (R02722, EC 4.2.1.20). Catalysed by tryptophan synthase alpha chain: trpA (LZK98_12840); tryptophan synthase beta chain: trpB (LZK98_12835).

[Phenylalanine biosynthesis, chorismate => phenylpyruvate => phenylalanine (module M00024, partly present)]
1. Chorismate <=> Prephenate (R01715, EC 5.4.99.5). Catalysed by chorismate mutase: LZK98_02115.
2. Prephenate => Phenylpyruvate. Prephenate <=> Phenylpyruvate + H2O + CO2 (R01373, EC 4.2.1.51). Catalysed by prephenate dehydratase: LZK98_02075.
3. Phenylpyruvate <=> L-Phenylalanine. L-Phenylalanine + 2-Oxoglutarate <=> Phenylpyruvate + L-Glutamate (R00694, EC 2.6.1.1, 2.6.1.9). Catalysed by aspartate aminotransferase: LZK98_01665; histidinol-phosphate aminotransferase: hisC (LZK98_00470).

[Further reactions]
- Prephenate <=> 3-(4-Hydroxyphenyl)pyruvate. Prephenate + NAD+ <=> 3-(4-Hydroxyphenyl)pyruvate + CO2 + NADH + H+ (R01728, EC 1.3.1.12). Catalysed by cyclohexadieny/prephenate dehydrogenase: LZK98_00465.
- 3-(4-Hydroxyphenyl)pyruvate <=> L-Tyrosine. L-Tyrosine + 2-Oxoglutarate <=> 3-(4-Hydroxyphenyl)pyruvate + L-Glutamate (R00734, EC 2.6.1.1, 2.6.1.9). Catalysed by aspartate aminotransferase: LZK98_01665; histidinol-phosphate aminotransferase: hisC.
- L-Arogenate => L-Tyrosine. L-Arogenate + NAD+ <=> L-Tyrosine + CO2 + NADH + H+ (R00732, EC 1.3.1.43). Catalysed by cyclohexadieny/prephenate dehydrogenase: LZK98_00465.
- L-Arogenate => L-Phenylalanine. L-Arogenate <=> L-Phenylalanine + H2O + CO2 (R00691, EC 4.2.1.51). Catalysed by prephenate dehydratase: LZK98_02075.
- Indoleglycerol phosphate <=> Indole. Indoleglycerol phosphate <=> Indole + D-Glyceraldehyde 3-phosphate (R02340, EC 4.2.1.20). Catalysed by tryptophan synthase alpha chain: trpA; tryptophan synthase beta chain: trpB.
- Indole => L-Tryptophan. L-Serine + Indole <=> L-Tryptophan + H2O (R00674, EC 4.2.1.20). Catalysed by tryptophan synthase alpha chain: trpA; tryptophan synthase beta chain: trpB.
- L-Phenylalanine => L-Tyrosine. Tetrahydrobiopterin + L-Phenylalanine + Oxygen <=> Dihydrobiopterin + L-Tyrosine + H2O (R01795, EC 1.14.16.1). Catalysed by phenylalanine-4-hydroxylase: phhA (LZK98_19930).

[Modules complete in this genome]
- Shikimate pathway, phosphoenolpyruvate + erythrose-4P => chorismate (M00022)
- Tryptophan biosynthesis, chorismate => tryptophan (M00023)
